Vesicle trafficking > post-Golgi trafficking > vesicle tethering > Golgin-mediated tethering > golgin (GC1)
Amborella trichopoda, MapMan bin assignment (PLAZA 5.0)

Identifier: 22.3.4.10.3
Parent bin: Vesicle trafficking > post-Golgi trafficking > vesicle tethering > Golgin-mediated tethering

Genes assigned to this bin (1):
- ATR0705G155
